# RNA biosynthesis > transcriptional regulation > transcriptional repression > LEUNIG-SEUSS repressor complex > adapter component SEU/SLK

Organism: Citrus clementina
Source: MapMan bin assignment (PLAZA 5.0)

Genes assigned to this bin (3):
- LOC18031664 (probable transcriptional regulator SLK2)
- LOC18040440 (transcriptional corepressor SEUSS)
- LOC18049468 (probable transcriptional regulator SLK3)

Identifier: 15.5.51.6.2
Parent bin: RNA biosynthesis > transcriptional regulation > transcriptional repression > LEUNIG-SEUSS repressor complex
